EMBL GEMs Legionella drancourtii LLAP12: Cofactor and Prosthetic Group Biosynthesis
Organism: Legionella drancourtii LLAP12
101 reactions and 87 genes.
The model file names no subsystems; reactions are grouped by the subsystem or pathway that their identifiers have in BiGG, VMH, KEGG or MetaCyc, so a group may be only a fragment of its pathway.

1. 4-amino-4-deoxychorismate synthase (ADCS), EC 2.6.1.85
   Chorismate + L-Glutamine => 4-amino-4-deoxychorismate + L-Glutamate  (cytosol)
   Genes: WP_006870484.1 and WP_006871788.1

2. 4-aminobenzoate synthase (ADCL), EC 4.1.3.38
   4-amino-4-deoxychorismate => 4-Aminobenzoate + H+ + Pyruvate  (cytosol)
   Genes: WP_006872417.1

3. Dihydropteroate synthase (DHPS2), EC 2.5.1.15
   4-Aminobenzoate + 6-hydroxymethyl-dihydropterin pyrophosphate => Dihydropteroate + Diphosphate  (cytosol)
   Genes: WP_006872642.1

4. Dihydrofolate synthase (DHFS), EC 6.3.2.17
   ATP + Dihydropteroate + L-Glutamate => ADP + 7,8-Dihydrofolate + H+ + Phosphate  (cytosol)
   Genes: WP_006872738.1

5. Dihydrofolate reductase (DHFR), EC 1.5.1.3
   7,8-Dihydrofolate + H+ + NADPH <=> NADP+ + 5,6,7,8-Tetrahydrofolate  (cytosol)

6. 1-deoxy-D-xylulose 5-phosphate synthase (DXPS), EC 2.2.1.7
   Glyceraldehyde 3-phosphate + H+ + Pyruvate => CO2 + 1-deoxy-D-xylulose 5-phosphate  (cytosol)

7. Pyridoxine 5'-phosphate synthase (PDX5PS)
   1-deoxy-D-xylulose 5-phosphate + NAD+ + O-Phospho-4-hydroxy-L-threonine => CO2 + H+ + 2 H2O + NADH + Pyridoxine 5'-phosphate + Phosphate  (cytosol)
   Genes: WP_006870435.1 and WP_006871110.1

8. Pyridoxine 5'-phosphate oxidase (PDX5POi), EC 1.4.3.5
   O2 + Pyridoxine 5'-phosphate => Hydrogen peroxide + Pyridoxal 5'-phosphate  (cytosol)
   Genes: WP_006869199.1 or WP_006872035.1 or WP_006872108.1

9. D-alanine transaminase (ALATA_D2)
   D-Alanine + Pyridoxal 5'-phosphate => Pyridoxamine 5'-phosphate + Pyruvate  (cytosol)
   Genes: WP_006870540.1 or WP_006870880.1 or (WP_006870540.1 and WP_006870880.1)

10. Pyridoxamine 5'-phosphate oxidase (PYAM5PO), EC 1.4.3.5
   H2O + O2 + Pyridoxamine 5'-phosphate => Hydrogen peroxide + Ammonium + Pyridoxal 5'-phosphate  (cytosol)
   Genes: WP_006869199.1 or WP_006872035.1 or WP_006872108.1

11. Alanine transaminase (ALATA_L2)
   L-Alanine + Pyridoxal 5'-phosphate => Pyridoxamine 5'-phosphate + Pyruvate  (cytosol)
   Genes: WP_006870540.1 or WP_006870880.1 or (WP_006870540.1 and WP_006870880.1)

12. Gamma-glutamylcysteine synthetase (GLUCYS), EC 6.3.2.2
   ATP + L-Cysteine + L-Glutamate => ADP + Gamma-L-Glutamyl-L-cysteine + H+ + Phosphate  (cytosol)

13. Glutathione synthetase (GTHS), EC 6.3.2.3
   ATP + Gamma-L-Glutamyl-L-cysteine + Glycine => ADP + Reduced glutathione + H+ + Phosphate  (cytosol)
   Genes: WP_006870277.1

14. Formaldehyde glutathione ligase (spontaneous) (FALGTHLs), EC 4.4.1.22
   Formaldehyde + Reduced glutathione <=> Hydroxymethylglutathione  (cytosol)
   Genes: none (spontaneous)

15. Formaldehyde dehydrogenase (FALDH2), EC 1.1.1, 1.1.1.284
   Hydroxymethylglutathione + NAD+ <=> S-Formylglutathione + H+ + NADH  (cytosol)
   Genes: WP_006869326.1

16. S-Formylglutathione hydralase (SFGTHi), EC 3.1.2.12
   S-Formylglutathione + H2O => Formate + Reduced glutathione + H+  (cytosol)

17. Glutathione oxidoreductase (GTHOr), EC 1.8.1.7
   Oxidized glutathione + H+ + NADPH <=> 2 Reduced glutathione + NADP+  (cytosol)
   Genes: WP_006871320.1

18. Glutamyl-tRNA synthetase (GLUTRS), EC 6.1.1.24
   ATP + L-Glutamate + TRNA (Glu) => AMP + L-Glutamyl-tRNA(Glu) + Diphosphate  (cytosol)
   Genes: WP_040535596.1

19. Glutamyl-tRNA reductase (GLUTRR), EC 1.2.1.70
   L-Glutamyl-tRNA(Glu) + H+ + NADPH => L-Glutamate 1-semialdehyde + NADP+ + TRNA (Glu)  (cytosol)
   Genes: WP_006870565.1

20. Glutamate-1-semialdehyde aminotransferase (G1SAT), EC 5.4.3.8
   L-Glutamate 1-semialdehyde <=> 5-Amino-4-oxopentanoate  (cytosol)
   Genes: WP_085955946.1

21. Porphobilinogen synthase (PPBNGS), EC 4.2.1.24
   2 5-Amino-4-oxopentanoate => H+ + 2 H2O + Porphobilinogen  (cytosol)
   Genes: WP_006870227.1

22. Hydroxymethylbilane synthase (HMBS), EC 4.3.1.8
   H2O + 4 Porphobilinogen => Hydroxymethylbilane + 4 Ammonium  (cytosol)
   Genes: WP_006872141.1

23. Uroporphyrinogen-III synthase (UPP3S), EC 4.2.1.75
   Hydroxymethylbilane => H2O + Uroporphyrinogen III  (cytosol)
   Genes: WP_006872142.1

24. Uroporphyrinogen decarboxylase (uroporphyrinogen III) (UPPDC1), EC 4.1.1.37
   4 H+ + Uroporphyrinogen III => 4 CO2 + Coproporphyrinogen III  (cytosol)
   Genes: WP_006869096.1

25. Coproporphyrinogen oxidase (O2 required) (CPPPGO), EC 1.3.3.3
   Coproporphyrinogen III + 2 H+ + O2 => 2 CO2 + 2 H2O + Protoporphyrinogen IX  (cytosol)
   Genes: WP_006869615.1

26. Protoporphyrinogen oxidase (aerobic) (PPPGO), EC 1.3.3.4
   1.5 O2 + Protoporphyrinogen IX => 3 H2O + Protoporphyrin  (cytosol)
   Genes: WP_006871813.1 or WP_040534797.1

27. Ferrochelatase (FCLT), EC 4.99.1.1
   Fe2+ + Protoporphyrin => 2 H+ + Protoheme  (cytosol)
   Genes: WP_006872347.1

28. Heme O synthase (HEMEOS), EC 2.5.1.-
   Farnesyl diphosphate + H2O + Protoheme => Heme O + Diphosphate  (cytosol)
   Genes: WP_006872334.1

29. Oxygen Independent coproporphyrinogen-III oxidase (CPPPGO2), EC 1.3.99.22
   2 S-Adenosyl-L-methionine + Coproporphyrinogen III => 2 CO2 + 2 5'-Deoxyadenosine + 2 L-Methionine + Protoporphyrinogen IX  (cytosol)
   Genes: WP_040534900.1

30. 5'-deoxyadenosine nuclosidase (5DOAN)
   5'-Deoxyadenosine + H2O => 5'-deoxyribose + Adenine  (cytosol)

31. O-Phospho-4-hydroxy-L-threonine:2-oxoglutarate aminotransferase (OHPBAT), EC 2.6.1.52
   L-Glutamate + 2-Oxo-3-hydroxy-4-phosphobutanoate <=> 2-Oxoglutarate + O-Phospho-4-hydroxy-L-threonine  (cytosol)
   Genes: WP_040534963.1

32. 4-Hydroxy-L-threonine synthase (4HTHRS), EC 4.2.3.1
   H2O + O-Phospho-4-hydroxy-L-threonine => 4-Hydroxy-L-threonine + Phosphate  (cytosol)
   Genes: WP_006869604.1

33. 4-Hydroxy-L-threonine kinase (4HTHRK), EC 2.7.1
   4-Hydroxy-L-threonine + ATP => ADP + H+ + O-Phospho-4-hydroxy-L-threonine  (cytosol)
   Genes: WP_006869605.1

34. S-adenosylmethione:2-demthylmenaquinole methyltransferase (menaquinone 8) (AMMQLT8), EC 2.1.1.163
   2-Demethylmenaquinol 8 + S-Adenosyl-L-methionine => S-Adenosyl-L-homocysteine + H+ + Menaquinol 8  (cytosol)
   Genes: WP_006869381.1

35. Aspartate 1-decarboxylase (ASP1DC), EC 4.1.1.15
   L-Aspartate + H+ => Beta-Alanine + CO2  (cytosol)
   Genes: WP_006870192.1 or WP_040534150.1

36. Pantothenate synthase (PANTS), EC 6.3.2.1
   Beta-Alanine + ATP + (R)-Pantoate => AMP + H+ + (R)-Pantothenate + Diphosphate  (cytosol)
   Genes: WP_006872057.1

37. Pantothenate kinase (PNTK), EC 2.7.1.33
   ATP + (R)-Pantothenate => D-4'-Phosphopantothenate + ADP + H+  (cytosol)
   Genes: WP_006869831.1 or WP_006872810.1

38. Phosphopantothenate-cysteine ligase (PPNCL2), EC 6.3.2.5
   D-4'-Phosphopantothenate + CTP + L-Cysteine => N-((R)-4-Phosphopantothenoyl)-L-cysteine + CMP + H+ + Diphosphate  (cytosol)
   Genes: WP_006871984.1

39. Phosphopantothenoylcysteine decarboxylase (PPCDC), EC 4.1.1.36
   N-((R)-4-Phosphopantothenoyl)-L-cysteine + H+ => CO2 + Pantetheine 4'-phosphate  (cytosol)
   Genes: WP_006871984.1

40. Pantetheine-phosphate adenylyltransferase (PTPATi), EC 2.7.7.3
   ATP + H+ + Pantetheine 4'-phosphate => Dephospho-CoA + Diphosphate  (cytosol)
   Genes: WP_040535983.1

41. Dephospho-CoA kinase (DPCOAK), EC 2.7.1.24
   ATP + Dephospho-CoA => ADP + CoA + H+  (cytosol)
   Genes: WP_006869158.1 or WP_006872913.1

42. L-aspartate oxidase (ASPO3)
   L-Aspartate + Ubiquinone-8 => H+ + Iminoaspartate + Ubiquinol-8  (cytosol)
   Genes: WP_006869278.1

43. Quinolinate synthase (QULNS), EC 2.5.1.72
   Dihydroxyacetone phosphate + Iminoaspartate => 2 H2O + Phosphate + Quinolinate  (cytosol)
   Genes: WP_006869277.1

44. Nicotinate-nucleotide diphosphorylase (carboxylating) (NNDPR), EC 2.4.2.19
   2 H+ + 5-Phospho-alpha-D-ribose 1-diphosphate + Quinolinate => CO2 + Nicotinate D-ribonucleotide + Diphosphate  (cytosol)
   Genes: WP_006869285.1

45. L-aspartate oxidase (ASPO5), EC 1.5.99
   L-Aspartate + Fumarate => H+ + Iminoaspartate + Succinate  (cytosol)
   Genes: WP_006869278.1

46. L-aspartate oxidase (ASPO6), EC 1.4.3.16
   L-Aspartate + O2 => H+ + Hydrogen peroxide + Iminoaspartate  (cytosol)
   Genes: WP_006869278.1

47. Biotin synthase (ala-L producing) (BTS2)
   L-Cysteine + Dethiobiotin => L-Alanine + Biotin + 2 H+  (cytosol)
   Genes: WP_006872909.1

48. Biotin synthase (BTS3r), EC 2.8.1.6
   Dethiobiotin + 2 Sulfur <=> Biotin + Hydrogen sulfide  (cytosol)

49. Biotin synthase (BTS4), EC 2.8.1.6
   S-Adenosyl-L-methionine + Dethiobiotin + Sulfur => Biotin + 5'-Deoxyadenosine + H+ + L-Methionine  (cytosol)
   Genes: WP_006872909.1

50. 3,4-Dihydroxy-2-butanone-4-phosphate synthase (DB4PS), EC 4.1.99.12
   D-Ribulose 5-phosphate => 3,4-dihydroxy-2-butanone 4-phosphate + Formate + H+  (cytosol)
   Genes: WP_006870288.1 or WP_006871311.1

51. Riboflavin synthase (RBFSa), EC 2.5.1.78
   4-(1-D-Ribitylamino)-5-aminouracil + 3,4-dihydroxy-2-butanone 4-phosphate => 6,7-Dimethyl-8-(1-D-ribityl)lumazine + 2 H2O + Phosphate  (cytosol)
   Genes: WP_006872583.1 or (WP_006872564.1 and WP_006872583.1)

52. Riboflavin synthase (RBFSb), EC 2.5.1.9
   2 6,7-Dimethyl-8-(1-D-ribityl)lumazine => 4-(1-D-Ribitylamino)-5-aminouracil + Riboflavin  (cytosol)
   Genes: WP_006872583.1 or (WP_006872564.1 and WP_006872583.1)

53. Riboflavin kinase (RBFK), EC 2.7.1.26
   ATP + Riboflavin => ADP + FMN + H+  (cytosol)
   Genes: WP_040534758.1

54. FMN adenylyltransferase (FMNAT), EC 2.7.7.2
   ATP + FMN + H+ => FAD + Diphosphate  (cytosol)
   Genes: WP_040534758.1

55. 1,4-dihydroxy-2-napthoyl-CoA synthase (DHNCOAS)
   H+ + O-Succinylbenzoyl-CoA => 1,4-dihydroxy-2-napthoyl-CoA + H2O  (cytosol)

56. 1,4-dihydroxy-2-napthoyl-CoA thioesterase (DHNCOAT)
   1,4-dihydroxy-2-napthoyl-CoA + H2O => CoA + 1,4-Dihydroxy-2-naphthoate + H+  (cytosol)
   Genes: WP_006871777.1

57. 1,4-dihydroxy-2-naphthoate octaprenyltransferase (DHNAOT)
   1,4-Dihydroxy-2-naphthoate + All-trans-Octaprenyl diphosphate => 2-Demethylmenaquinone 8 + CO2 + H+ + Diphosphate  (cytosol)

58. S-adenosylmethione:2-demethylmenaquinone methyltransferase (AMMQT8_2)
   2-Demethylmenaquinone 8 + S-Adenosyl-L-methionine => S-Adenosyl-L-homocysteine + H+ + Menaquinone 8  (cytosol)
   Genes: WP_006869381.1

59. L-aspartate oxidase (ASPO4)
   L-Aspartate + Menaquinone 8 => H+ + Iminoaspartate + Menaquinol 8  (cytosol)
   Genes: WP_006869278.1

60. Erythrose 4-phosphate dehydrogenase (E4PD), EC 1.2.1.72
   D-Erythrose 4-phosphate + H2O + NAD+ <=> 4-Phospho-D-erythronate + 2 H+ + NADH  (cytosol)

61. Erythronate 4-phosphate (4per) dehydrogenase (PERD), EC 1.1.1.290
   4-Phospho-D-erythronate + NAD+ <=> H+ + NADH + 2-Oxo-3-hydroxy-4-phosphobutanoate  (cytosol)
   Genes: WP_006870406.1

62. FAD reductase (FADRx), EC 1.5.1.45
   FAD + H+ + NADH => FADH2 + NAD+  (cytosol)
   Genes: WP_006869407.1 or WP_006870672.1

63. Fe(III) reduction (FE3Ri)
   FADH2 + 2 Fe3+ => FAD + 2 Fe2+ + 2 H+  (cytosol)
   Genes: WP_006869407.1 or WP_006870672.1

64. GDP diphosphokinase (GDPDPK), EC 2.7.6.5
   ATP + GDP => AMP + H+ + Guanosine 3',5'-bis(diphosphate)  (cytosol)
   Genes: WP_006872925.1 or WP_040534676.1

65. Guanosine-3',5'-bis(diphosphate) 3'-diphosphatase (PPGPPDP), EC 3.1.7.2
   H2O + Guanosine 3',5'-bis(diphosphate) => GDP + Diphosphate  (cytosol)
   Genes: WP_040534676.1

66. Glutathione hydralase (periplasmic) (GTHRDHpp), EC 3.4.19, 3.4.19.13
   Reduced glutathione + H2O => Cys-Gly + L-Glutamate  (periplasm)
   Genes: WP_006872023.1

67. GTP cyclohydrolase I (GTPCI), EC 3.5.4.16
   GTP + H2O => 2-Amino-4-hydroxy-6-(erythro-1,2,3-trihydroxypropyl)dihydropteridine triphosphate + Formate + H+  (cytosol)
   Genes: WP_006872671.1

68. Dihydroneopterin triphosphate pyrophosphatase (DNTPPA), EC 3.6.1.67
   2-Amino-4-hydroxy-6-(erythro-1,2,3-trihydroxypropyl)dihydropteridine triphosphate + H2O => Dihydroneopterin monophosphate + H+ + Diphosphate  (cytosol)
   Genes: WP_006869926.1 or WP_006870369.1 or WP_006871699.1 or WP_006872089.1 or WP_006872533.1 or WP_040535112.1 or WP_040536650.1

69. Dihydroneopterin monophosphate dephosphorylase (DNMPPA), EC 3.6.1.-
   Dihydroneopterin monophosphate + H2O => Dihydroneopterin + Phosphate  (cytosol)
   Genes: WP_006870369.1 or WP_006871699.1 or WP_006872089.1 or WP_006872533.1

70. Dihydroneopterin aldolase reversible (DHNPA2r), EC 4.1.2.25
   Dihydroneopterin <=> 6-hydroxymethyl dihydropterin + Glycolaldehyde  (cytosol)
   Genes: WP_006869097.1

71. 6-hydroxymethyl-dihydropterin pyrophosphokinase (HPPK2), EC 2.7.6.3
   6-hydroxymethyl dihydropterin + ATP => 6-hydroxymethyl-dihydropterin pyrophosphate + AMP + H+  (cytosol)
   Genes: WP_083821461.1

72. GTP cyclohydrolase II (25drapp) (GTPCII2), EC 3.5.4.25
   GTP + 3 H2O => 2,5-Diamino-6-(ribosylamino)-4-(3H)-pyrimidinone 5'-phosphate + Formate + 2 H+ + Diphosphate  (cytosol)
   Genes: WP_006870288.1

73. Diaminohydroxyphosphoribosylaminopryrimidine deaminase (25drapp) (DHPPDA2), EC 3.5.4.26
   2,5-Diamino-6-(ribosylamino)-4-(3H)-pyrimidinone 5'-phosphate + H+ + H2O => 5-Amino-6-(5'-phosphoribosylamino)uracil + Ammonium  (cytosol)
   Genes: WP_006870289.1

74. 5-amino-6-(5-phosphoribosylamino)uracil reductase (APRAUR), EC 1.1.1.193
   5-Amino-6-(5'-phosphoribosylamino)uracil + H+ + NADPH => 5-Amino-6-(5'-phosphoribitylamino)uracil + NADP+  (cytosol)
   Genes: WP_006870289.1

75. Pyrimidine phosphatase (PMDPHT), EC 3.1.3.-
   5-Amino-6-(5'-phosphoribitylamino)uracil + H2O => 4-(1-D-Ribitylamino)-5-aminouracil + Phosphate  (cytosol)

76. GTP diphosphokinase (GTPDPK), EC 2.7.6.5
   ATP + GTP => AMP + Guanosine 3'-diphosphate 5'-triphosphate + H+  (cytosol)
   Genes: WP_006872925.1

77. Guanosine 3'-diphosphate 5'-triphosphate 3'-diphosphatase (GDPTPDP), EC 3.1.7.2
   Guanosine 3'-diphosphate 5'-triphosphate + H2O => GTP + Diphosphate  (cytosol)
   Genes: WP_040534676.1

78. Hydroxyethylthiazole kinase (HETZK), EC 2.7.1.50
   4-Methyl-5-(2-hydroxyethyl)-thiazole + ATP => 4-Methyl-5-(2-phosphoethyl)-thiazole + ADP + H+  (cytosol)
   Genes: WP_006869306.1

79. Thiamine-phosphate diphosphorylase (TMPPP), EC 2.5.1.3
   2-Methyl-4-amino-5-hydroxymethylpyrimidine diphosphate + 4-Methyl-5-(2-phosphoethyl)-thiazole + H+ => Diphosphate + Thiamin monophosphate  (cytosol)
   Genes: WP_006869305.1 or WP_006870321.1

80. Thiamine-phosphate kinase (TMPK), EC 2.7.4.16
   ATP + Thiamin monophosphate => ADP + Thiamine diphosphate  (cytosol)
   Genes: WP_040535063.1

81. Hydroxymethylpyrimidine kinase (ATP) (HMPK1), EC 2.7.1.49
   4-Amino-5-hydroxymethyl-2-methylpyrimidine + ATP => 4-Amino-2-methyl-5-phosphomethylpyrimidine + ADP + H+  (cytosol)
   Genes: WP_006869305.1

82. Phosphomethylpyrimidine kinase (PMPK), EC 2.7.4.7
   4-Amino-2-methyl-5-phosphomethylpyrimidine + ATP => 2-Methyl-4-amino-5-hydroxymethylpyrimidine diphosphate + ADP  (cytosol)
   Genes: WP_006869305.1

83. Isopentenyl-diphosphate D-isomerase (IPDDI), EC 5.3.3.2
   Isopentenyl diphosphate <=> Dimethylallyl diphosphate  (cytosol)
   Genes: WP_006872582.1

84. Dimethylallyltranstransferase (DMATT), EC 2.5.1.1
   Dimethylallyl diphosphate + Isopentenyl diphosphate => Geranyl diphosphate + Diphosphate  (cytosol)
   Genes: WP_006870580.1

85. Geranyltranstransferase (GRTT), EC 2.5.1.10
   Geranyl diphosphate + Isopentenyl diphosphate => Farnesyl diphosphate + Diphosphate  (cytosol)
   Genes: WP_006870580.1

86. Octaprenyl pyrophosphate synthase (OCTDPS), EC 2.5.1.90
   Farnesyl diphosphate + 5 Isopentenyl diphosphate => All-trans-Octaprenyl diphosphate + 5 Diphosphate  (cytosol)
   Genes: WP_006872479.1

87. Hydroxybenzoate octaprenyltransferase (HBZOPT), EC 2.5.1.39
   4-Hydroxybenzoate + All-trans-Octaprenyl diphosphate => 3-Octaprenyl-4-hydroxybenzoate + Diphosphate  (cytosol)
   Genes: WP_006870756.1

88. Octaprenyl-hydroxybenzoate decarboxylase (OPHBDC), EC 4.1.1.98
   3-Octaprenyl-4-hydroxybenzoate + H+ => 2-Octaprenylphenol + CO2  (cytosol)
   Genes: WP_006872584.1 or WP_040534154.1 or (WP_006872584.1 and WP_040534154.1)

89. 2-Octaprenylphenol hydroxylase (OPHHX)
   2-Octaprenylphenol + 0.5 O2 => 2-Octaprenyl-6-hydroxyphenol  (cytosol)
   Genes: WP_040534144.1

90. Undecaprenyl diphosphate synthase (UDCPDPS), EC 2.5.1, 2.5.1.31, 2.5.1.
   Farnesyl diphosphate + 8 Isopentenyl diphosphate => 8 Diphosphate + Undecaprenyl diphosphate  (cytosol)
   Genes: WP_006872463.1

91. 3-methyl-2-oxobutanoate hydroxymethyltransferase (MOHMT), EC 2.1.2.11
   3-Methyl-2-oxobutanoate + H2O + 5,10-Methylenetetrahydrofolate => 2-Dehydropantoate + 5,6,7,8-Tetrahydrofolate  (cytosol)
   Genes: WP_085955950.1

92. 2-dehydropantoate 2-reductase (DPR), EC 1.1.1.169
   2-Dehydropantoate + H+ + NADPH => NADP+ + (R)-Pantoate  (cytosol)

93. NAD diphosphatase (NADDP), EC 3.6.1.9
   H2O + NAD+ => AMP + 2 H+ + NMN  (cytosol)
   Genes: WP_040534746.1

94. Nicotinamide-nucleotide adenylyltransferase (NMNAT), EC 2.7.7.18
   ATP + H+ + NMN => NAD+ + Diphosphate  (cytosol)
   Genes: WP_006872741.1

95. NAD kinase (NADK), EC 2.7.1.23
   ATP + NAD+ => ADP + H+ + NADP+  (cytosol)
   Genes: WP_006872599.1

96. NAD synthase (nh3) (NADS1), EC 6.3.1.5
   ATP + Deamino-NAD+ + Ammonium => AMP + H+ + NAD+ + Diphosphate  (cytosol)
   Genes: WP_006869807.1

97. Ribosylnicotinamide kinase (RNMK), EC 2.7.1.22
   ATP + N Ribosylnicotinamide C11H15N2O5 => ADP + H+ + NMN  (cytosol)
   Genes: WP_006871977.1

98. Biotin synthase (BTS5)
   [2Fe-2S] iron-sulfur cluster + S-Adenosyl-L-methionine + Dethiobiotin => [2Fe-1S] desulfurated iron-sulfur cluster + Biotin + 5'-Deoxyadenosine + H+ + L-Methionine  (cytosol)
   Genes: WP_006872909.1

99. ISC [2Fe-2S] regeneration (I2FE2SR)
   [2Fe-1S] desulfurated iron-sulfur cluster + IscS with bound sulfur + IscU scaffold protein => 4 H+ + IscS sulfur acceptor protein + IscU with bound [2Fe-2S] cluster  (cytosol)

100. ISC Cysteine desulfuration (ICYSDS)
   L-Cysteine + IscS sulfur acceptor protein => L-Alanine + IscS with bound sulfur  (cytosol)
   Genes: WP_006872777.1

101. ISC [2Fe-2S] Transfer (I2FE2ST)
   4 H+ + IscU with bound [2Fe-2S] cluster => [2Fe-2S] iron-sulfur cluster + IscU scaffold protein  (cytosol)

Genes: WP_006869605.1, WP_006869604.1, WP_006872417.1, WP_006870484.1, WP_006871788.1, WP_006870540.1, WP_006870880.1, WP_006869381.1, WP_006870289.1, WP_006870192.1, WP_040534150.1, WP_006869278.1, WP_006872909.1, WP_006869615.1, WP_040534900.1, WP_006870288.1, WP_006871311.1, WP_006872738.1, WP_006871777.1, WP_006869097.1, WP_006872642.1, WP_006870580.1, WP_006870369.1, WP_006871699.1, WP_006872089.1, WP_006872533.1, WP_006869926.1, WP_040535112.1, WP_040536650.1, WP_006869158.1, WP_006872913.1, WP_006869407.1, WP_006870672.1, WP_006869326.1, WP_006872347.1, WP_040534758.1, WP_085955946.1, WP_006872925.1, WP_040534676.1, WP_006870565.1, WP_040535596.1, WP_006871320.1, WP_006872023.1, WP_006870277.1, WP_006872671.1, WP_006870756.1, WP_006872334.1, WP_006869306.1, WP_006872141.1, WP_006869305.1, WP_083821461.1, WP_006872777.1, WP_006872582.1, WP_085955950.1, WP_040534746.1, WP_006872599.1, WP_006869807.1, WP_006872741.1, WP_006869285.1, WP_006872479.1, WP_040534963.1, WP_006872584.1, WP_040534154.1, WP_040534144.1, WP_006872057.1, WP_006869199.1, WP_006872035.1, WP_006872108.1, WP_006870435.1, WP_006871110.1, WP_006870406.1, WP_006869831.1, WP_006872810.1, WP_006870227.1, WP_006871984.1, WP_006871813.1, WP_040534797.1, WP_040535983.1, WP_006869277.1, WP_006872583.1, WP_006872564.1, WP_006871977.1, WP_040535063.1, WP_006870321.1, WP_006872463.1, WP_006872142.1, WP_006869096.1